Organism: Akanthomyces lecanii. Proteins placed by automatic annotation (unreviewed entries).

Sub-pathway: dimethylallyl diphosphate from isopentenyl diphosphate
Step 1 of 1: isopentenyl-diphosphate Delta-isomerase (EC 5.3.3.2). Genes: LLEC1_05860 (A0A179IFL1)
  isopentenyl diphosphate = dimethylallyl diphosphate [RHEA:23284]

Pathway: dimethylallyl diphosphate biosynthesis (isoprenoid biosynthesis) in Akanthomyces lecanii.
